Oxidative phosphorylation in Cereibacter azotoformans

Class: Energy metabolism. Proteins placed by automatic annotation (unreviewed entries).

Member: cytochrome-c oxidase (EC 7.1.1.9). Genes: C8J28_11546 (A0A2T5JXK7), C8J28_111114 (A0A2T5K5W7), C8J28_10979 (A0A2T5K6Y8)
  4 Fe(II)-[cytochrome c] + O2 + 8 H(+)(in) = 4 Fe(III)-[cytochrome c] + 2 H2O + 4 H(+)(out) [RHEA:11436]
Other members. Genes: C8J28_11543 (A0A2T5JXL2)
